Glutathione biosynthesis in Beijerinckia indica subsp. indica ATCC 9039

Class: Sulfur metabolism. Proteins placed by automatic annotation (unreviewed entries).

Sub-pathway: glutathione from L-cysteine and L-glutamate
Step 2 of 2: glutathione synthase (EC 6.3.2.3). Genes: gshB (Bind_3126, B2IC90)
  gamma-L-glutamyl-L-cysteine + glycine + ATP = glutathione + ADP + phosphate + H(+) [RHEA:13557]
